Pentose phosphate pathway in Gordonia asplenii

Class: Carbohydrate degradation. Proteins placed by automatic annotation (unreviewed entries).

Sub-pathway: D-glyceraldehyde 3-phosphate and beta-D-fructose 6-phosphate from D-ribose 5-phosphate and D-xylulose 5-phosphate (non-oxidative stage)
Step 2 of 3: transaldolase (EC 2.2.1.2). Genes: tal (HH308_04505, A0A848KN38)
  D-sedoheptulose 7-phosphate + D-glyceraldehyde 3-phosphate = D-erythrose 4-phosphate + beta-D-fructose 6-phosphate [RHEA:17053]

Sub-pathway: D-ribulose 5-phosphate from D-glucose 6-phosphate (oxidative stage)
Step 1 of 3: glucose-6-phosphate dehydrogenase (NADP(+)) (EC 1.1.1.49); glucose-6-phosphate dehydrogenase [NAD(P)(+)] (EC 1.1.1.363). Genes: zwf (HH308_04500, A0A848KVI7), zwf (HH308_21370, A0A848KZE6)
  D-glucose 6-phosphate + NADP(+) = 6-phospho-D-glucono-1,5-lactone + NADPH + H(+) [RHEA:15841]
Step 2 of 3: 6-phosphogluconolactonase (EC 3.1.1.31). Genes: pgl (HH308_04490, A0A848KWC4)
  6-phospho-D-glucono-1,5-lactone + H2O = 6-phospho-D-gluconate + H(+) [RHEA:12556]
Step 3 of 3: phosphogluconate dehydrogenase (NADP(+)-dependent, decarboxylating) (EC 1.1.1.44). Genes: gndA (HH308_03735, A0A848KQ10)
  6-phospho-D-gluconate + NADP(+) = D-ribulose 5-phosphate + CO2 + NADPH [RHEA:10116]
